Riboflavin metabolism in Rubidibacter lacunae KORDI 51 2
Subsystem of EMBL GEMs Rubidibacter lacunae KORDI 51 2, a genome-scale metabolic model of Rubidibacter lacunae KORDI 51 2. It holds 3 reactions and 3 genes.
The model file names no subsystems; reactions are grouped by the subsystem or pathway that their identifiers have in BiGG, VMH, KEGG or MetaCyc, so a group may be only a fragment of its pathway.

1. ACP1 FMN (ACP1_FMN), EC 3.1.3.2
   FMN + H2O -> Phosphate + Riboflavin  (cytosol)
   Genes: WP_022605506.1

2. GTP cyclohydrolase II (GTPCII)
   GTP + 3 H2O -> Formate + 2 H+ + Diphosphate + 2 5 Diamino 6 hydroxy 4 5 phosphoribosylamino pyrimidine  (cytosol)
   Genes: WP_022605660.1

3. Diaminohydroxyphosphoribosylaminopyrimidine deaminase (DHPPDA)
   H+ + H2O + 2 5 Diamino 6 hydroxy 4 5 phosphoribosylamino pyrimidine -> 5-Amino-6-(5'-phosphoribosylamino)uracil + Ammonium  (cytosol)
   Genes: WP_040656539.1